LOC104090198 targets
Nicotiana tomentosiformis, PlantRegMap

Genes with the motif in their promoter (582):
LOC104098760, LOC104118340, LOC104118069, LOC104095395, LOC104107243, LOC104084620, LOC104112455, LOC104085915, LOC104091069, LOC104113461, LOC104115184, LOC104093552, LOC104098088, LOC104090572, LOC104108405, LOC104111814, LOC104110676, LOC104107920, LOC104118696, LOC104103027, LOC104113994, LOC104116813, LOC104091858, LOC104086450, LOC104098364,
LOC104118559, LOC104120914, LOC104087059, LOC104119779, TRNAP-UGG, LOC104104399, LOC104118403, LOC104109601, LOC104098480, LOC104092823, LOC104085683, LOC104087573, LOC104109176, LOC104089413, LOC104112711, LOC104116146, LOC104120331, LOC104104041, LOC104087803, LOC104093932, LOC104090992, LOC104098264, LOC104099878, LOC104109161, LOC104102992,
LOC104115372, LOC104099640, LOC104117518, LOC104088896, LOC104086372, LOC104107401, LOC104107553, LOC104103965, LOC104107636, LOC104109301, LOC104116032, LOC104106761, LOC104102257, LOC104115079, LOC104116627, LOC104111127, LOC104095427, LOC104119701, LOC104103038, LOC104117237, LOC104084504, LOC104094579, LOC104101182, LOC104094293, LOC104086813,
LOC104108912, LOC104118368, LOC104096472, LOC104113361, LOC104103658, LOC104121447, LOC104108712, LOC104098542, LOC104086017, LOC104097966, LOC104103714, LOC104087709, LOC104092476, LOC104092095, LOC104084565, LOC104084526, LOC104109619, LOC104103622, LOC104111880, LOC104099387, LOC104087300, LOC104099967, LOC104107683, LOC104092640, NitoCp121,
LOC104121429, LOC104104785, LOC104086693, LOC104087536, LOC104091246, LOC104116374, LOC104113163, LOC104111812, LOC104101625, LOC104099915, LOC104085360, LOC104089909, LOC104111407, LOC104114507, LOC104084868, LOC104114296, LOC104085353, LOC104104328, LOC104097281, LOC104109829, LOC104101086, LOC104121582, LOC104107567, LOC104112947, LOC104101577,
LOC104094028, LOC104111926, LOC104104410, LOC104114810, LOC104084955, LOC104093411, LOC104119828, LOC104091343, LOC104119643, LOC104104822, LOC104096186, LOC104088138, LOC104117463, LOC104112967, LOC104093703, LOC104097740, LOC104097426, LOC104088532, LOC104111789, LOC104120282, LOC104117193, LOC104118825, LOC104093381, LOC104090215, LOC104114104,
LOC104115157, LOC104106669, LOC104106886, LOC104084488, LOC104105430, LOC104104860, LOC104101731, LOC104117438, LOC104095148, LOC104096433, LOC104112032, LOC104105352, LOC104099219, LOC104101742, LOC104086099, LOC104088378, LOC104118592, LOC104092354, LOC104096135, LOC104105825, LOC104116693, LOC104095018, LOC104109117, LOC104085632, LOC104115804,
LOC104117240, LOC104101075, LOC104113337, LOC104105588, LOC104089821, LOC104093041, LOC104091023, LOC104104879, LOC104110223, LOC104091771, LOC104098602, LOC104089523, LOC104096463, LOC104087954, LOC104121104, LOC104120635, LOC104107840, LOC104088380, LOC104101308, LOC104104280, LOC104093116, LOC104106333, LOC104085747, LOC104092995, LOC104091089,
LOC104121159, LOC104120418, LOC104115662, LOC104093624, LOC104117716, LOC104106332, LOC104089180, LOC104112535, LOC104087268, LOC104085303, LOC104120964, LOC104098504, LOC104108016, LOC104090845, LOC104091187, LOC104115956, LOC104102191, LOC104092809, LOC104118564, LOC104087512, LOC104113354, LOC104089533, LOC104119833, LOC104094251, LOC104120633,
LOC104104940, LOC104084468, LOC104092555, LOC104092055, LOC104114933, LOC104104692, LOC104091535, LOC104119526, LOC104092211, LOC104106597, LOC104088070, LOC104097663, LOC104109137, LOC104092558, LOC104115748, LOC104117356, LOC104092678, LOC104121298, LOC104119000, LOC104088413, LOC104088897, LOC104109722, LOC104091905, LOC104085669, LOC104107448,
LOC104086534, LOC104113246, LOC104105817, LOC104108305, LOC104100511, LOC104094180, LOC104105295, LOC104093735, LOC104094660, LOC104099585, LOC104117811, LOC104111867, LOC104095543, LOC104120503, LOC104099513, LOC104103787, LOC104112770, LOC104108604, LOC104103921, LOC104119788, LOC104119201, LOC104091352, LOC104090647, LOC104111888, LOC104118674,
LOC104111499, LOC104113951, LOC104110408, LOC104098660, LOC104104891, LOC104108104, LOC104108372, LOC104094625, LOC104109470, LOC104120883, LOC104109218, LOC104092810, LOC104087104, LOC104111721, LOC104098500, LOC104106348, LOC104118893, LOC104106416, LOC104116167, LOC104098131, LOC104105221, LOC104100541, LOC104109416, LOC104111046, LOC104118958,
LOC104121679, LOC104088901, LOC104101516, TRNAI-UAU, LOC104102848, LOC104117881, LOC104113869, LOC104089727, LOC104101787, LOC104121574, LOC104098417, LOC104108960, LOC104100796, LOC104089225, LOC104086781, LOC104099799, LOC104110567, LOC104111084, LOC104109489, TRNAS-GCU, LOC104084951, LOC104119534, LOC104089091, LOC104108379, LOC104096891,
LOC104099048, LOC104091340, LOC104102862, LOC104089979, LOC104120678, LOC104096563, LOC104099556, LOC104090691, LOC104120323, LOC104094181, LOC104095849, LOC104118537, LOC104114428, LOC104091719, LOC104114207, LOC104092285, LOC104090678, LOC104096543, LOC104115309, LOC104088577, LOC104110923, LOC104113286, LOC104119397, LOC104118123, LOC104121659,
LOC104089203, LOC104091236, LOC104103110, LOC104092822, LOC104091457, LOC104121685, LOC104095576, LOC104109956, LOC104119370, LOC104110449, LOC104103862, LOC104112122, LOC104120664, LOC104086871, LOC104114230, LOC104110990, LOC104086138, LOC104120075, LOC104119156, LOC104105864, LOC104104591, LOC104119033, LOC104100328, LOC104116785, LOC104089289,
LOC104097247, LOC104100158, LOC104109654, LOC104100446, LOC104099221, LOC104110300, LOC104097544, LOC104120383, LOC104091665, LOC104113406, LOC104120879, LOC104116334, LOC104102495, LOC104087990, LOC104094834, LOC104101266, LOC104119084, LOC104085129, LOC104108427, LOC104115419, LOC104096286, LOC104089358, LOC104119063, LOC104115069, LOC104105082,
LOC104090774, LOC104115229, LOC104101585, LOC104087899, LOC104100792, LOC104110065, LOC104106569, LOC104113940, LOC104089329, LOC104094372, LOC104111788, LOC104102600, LOC104084971, LOC104098232, LOC104099957, LOC104096264, NitoCp122, LOC104088178, LOC104117253, LOC104099765, LOC104097022, LOC104108135, LOC104085755, LOC104104997, LOC104112479,
LOC104121068, LOC104120140, LOC104098518, LOC104091615, LOC104103970, LOC104112086, LOC104092964, LOC104094282, LOC104094670, LOC104095829, LOC104108087, LOC104116763, LOC104090707, LOC104104424, LOC104095261, LOC104102110, LOC104100766, LOC104107134, LOC104120996, LOC104106540, LOC104086199, LOC104104855, LOC104116988, LOC104117107, LOC104116874,
LOC104117531, LOC104084559, LOC104094231, LOC104108661, LOC104092685, LOC104098524, LOC104104372, LOC104108507, LOC104093190, LOC104120922, LOC104099000, LOC104110485, LOC104113971, LOC104118088, LOC104092725, TRNAP-CGG, LOC104106014, LOC104094365, LOC104096760, LOC104118479, LOC104116571, LOC104093575, LOC104098861, LOC104095639, LOC104085773,
LOC104086491, LOC104109436, LOC104106479, LOC104108919, LOC104105998, LOC104100261, LOC104100564, LOC104115950, LOC104120606, LOC104107219, LOC104091690, LOC104103827, LOC104111853, LOC104113519, LOC104086660, LOC104120994, LOC104108132, LOC104095141, LOC104090714, LOC104110446, LOC104119991, LOC104099018, LOC104113549, LOC104098938, LOC104088999,
LOC104085295, LOC104103752, LOC104086583, LOC104117047, LOC104091105, LOC104092244, LOC104099624, LOC104092765, LOC104110119, LOC104098318, LOC104114912, LOC104111482, LOC104113558, LOC104102628, LOC104112719, LOC104115690, LOC104119093, LOC104108693, LOC104117676, LOC104103295, LOC104103980, LOC104102413, LOC104118183, LOC104106805, LOC104113787,
LOC104089077, LOC104111493, LOC104092369, LOC104114944, LOC104099199, LOC104104763, LOC104095563, LOC104112195, LOC104084767, LOC104094373, TRNAE-CUC, LOC104098628, LOC104093861, LOC104095556, LOC104091145, LOC104115441, LOC104086207, LOC104091870, LOC104084442, LOC104105649, LOC104107408, LOC104108193, LOC104111511, LOC104104764, LOC104102232,
LOC104108299, LOC104100241, LOC104119308, LOC104111644, LOC104094955, LOC104119136, LOC104117236, LOC104114166, LOC104097021, LOC104111771, LOC104105117, LOC104108961, LOC104096194, LOC104105405, LOC104114127, LOC104116213, LOC104120815, LOC104099279, LOC104114261, LOC104102144, LOC104104583, LOC104094443, LOC104085560, LOC104119961, LOC104096917,
LOC104104952, LOC104085437, LOC104089562, LOC104099127, LOC104085599, LOC104107053, LOC104096622
